Glycine biosynthesis in Dyadobacter frigoris

Class: Amino-acid biosynthesis. Proteins placed by automatic annotation (unreviewed entries).

Sub-pathway: glycine from L-serine
Step 1 of 1: glycine hydroxymethyltransferase (EC 2.1.2.1). Genes: glyA (FDK13_00055, A0A4U6DAB1)
  (6R)-5,10-methylene-5,6,7,8-tetrahydrofolate + glycine + H2O = (6S)-5,6,7,8-tetrahydrofolate + L-serine [RHEA:15481]
